Glyoxylate cycle in Amycolatopsis suaedae

Class: Carbohydrate metabolism. Proteins placed by automatic annotation (unreviewed entries).

Sub-pathway: (S)-malate from isocitrate
Step 2 of 2: malate synthase (EC 2.3.3.9). Genes: EWH70_06110 (A0A4Q7J9P5), aceB (EWH70_07735, A0A4Q7JAD5)
  glyoxylate + acetyl-CoA + H2O = (S)-malate + CoA + H(+) [RHEA:18181]
